Enzyme classification > EC_3 hydrolases > EC_3.4 hydrolase acting on peptide bond (peptidase)
Petunia axillaris, MapMan bin assignment (PLAZA 5.0)

Identifier: 50.3.4
Parent bin: Enzyme classification > EC_3 hydrolases

Genes assigned to this bin (37):
Peaxi162Scf00940g00412, Peaxi162Scf00637g00012, Peaxi162Scf00017g03210, Peaxi162Scf00261g00157, Peaxi162Scf00397g00041, Peaxi162Scf00261g00149, Peaxi162Scf00272g00074, Peaxi162Scf00698g00042, Peaxi162Scf00246g01122, Peaxi162Scf00189g00127, Peaxi162Scf00128g00548, Peaxi162Scf00254g00517, Peaxi162Scf00788g00312, Peaxi162Scf00733g00035, Peaxi162Scf00159g00083, Peaxi162Scf00174g00141, Peaxi162Scf00536g00006, Peaxi162Scf00733g00036, Peaxi162Scf00427g00311, Peaxi162Scf00008g04311, Peaxi162Scf00024g01424, Peaxi162Scf00400g00047, Peaxi162Scf17525g00001, Peaxi162Scf00019g03119, Peaxi162Scf00076g00025,
Peaxi162Scf45352g00003, Peaxi162Scf00153g00115, Peaxi162Scf01342g00005, Peaxi162Scf00271g00827, Peaxi162Scf00017g03273, Peaxi162Scf00117g00017, Peaxi162Scf16070g00001, Peaxi162Scf00578g00525, Peaxi162Scf00160g00069, Peaxi162Scf00037g00515, Peaxi162Scf01287g00010, Peaxi162Scf00223g00003
